Pathway: Fatty acid biosynthesis - Pseudomonas tructae
KEGG pathway ptk00061
Organism: Pseudomonas tructae (Prokaryotes > Bacteria > other Gammaproteobacteria > Pseudomonas)
The steps and any description are KEGG's general ones. This genome's genes are matched to them by orthology.
Class: Metabolism > Lipid metabolism

Fatty acid biosynthesis, elongation (module M00083, complete in this genome):
Step 1: Acetyl-[acyl-carrier protein] + Malonyl-[acyl-carrier protein] => Acetoacetyl-[acp]. Acetyl-[acyl-carrier protein] + Malonyl-[acyl-carrier protein] <=> Acetoacetyl-[acp] + CO2 + Acyl-carrier protein (R04355, EC 2.3.1.179, 2.3.1.41). Catalysed by 3-oxoacyl-[acyl-carrier-protein] synthase I: EXN22_03035, EXN22_10060; 3-oxoacyl-[acyl-carrier-protein] synthase II: EXN22_03020, fabF (EXN22_19785).
Step 2: Acetoacetyl-[acp] <=> (3R)-3-Hydroxybutanoyl-[acyl-carrier protein]. (3R)-3-Hydroxybutanoyl-[acyl-carrier protein] + NADP+ <=> Acetoacetyl-[acp] + NADPH + H+ (R04533, EC 1.1.1.100). Catalysed by 3-oxoacyl-[acyl-carrier protein] reductase: fabG (EXN22_03025), EXN22_04645, fabG (EXN22_19795), EXN22_20070, EXN22_23050.
Step 3: (3R)-3-Hydroxybutanoyl-[acyl-carrier protein] <=> But-2-enoyl-[acyl-carrier protein]. (3R)-3-Hydroxybutanoyl-[acyl-carrier protein] <=> But-2-enoyl-[acyl-carrier protein] + H2O (R04428, EC 4.2.1.59). Catalysed by 3-hydroxyacyl-[acyl-carrier protein] dehydratase / trans-2-decenoyl-[acyl-carrier protein] isomerase: fabA (EXN22_10065); 3-hydroxyacyl-[acyl-carrier-protein] dehydratase: fabZ (EXN22_07465).
Step 4: But-2-enoyl-[acyl-carrier protein] <=> Butyryl-[acp]. Butyryl-[acp] + NAD+ <=> But-2-enoyl-[acyl-carrier protein] + NADH + H+ (R04429, EC 1.3.1.9). Catalysed by enoyl-[acyl-carrier protein] reductase / trans-2-enoyl-CoA reductase (NAD+): EXN22_05690.
Step 5: Butyryl-[acp] + Malonyl-[acyl-carrier protein] => 3-Oxohexanoyl-[acp]. Butyryl-[acp] + Malonyl-[acyl-carrier protein] <=> 3-Oxohexanoyl-[acp] + CO2 + Acyl-carrier protein (R04952, EC 2.3.1.179, 2.3.1.41). Catalysed by 3-oxoacyl-[acyl-carrier-protein] synthase I: EXN22_03035, EXN22_10060; 3-oxoacyl-[acyl-carrier-protein] synthase II: EXN22_03020, fabF.
Step 6: 3-Oxohexanoyl-[acp] <=> (3R)-3-Hydroxyhexanoyl-[acyl-carrier protein]. (3R)-3-Hydroxyhexanoyl-[acyl-carrier protein] + NADP+ <=> 3-Oxohexanoyl-[acp] + NADPH + H+ (R04953, EC 1.1.1.100). Catalysed by 3-oxoacyl-[acyl-carrier protein] reductase: fabG, EXN22_04645, EXN22_20070, EXN22_23050.
Step 7: (3R)-3-Hydroxyhexanoyl-[acyl-carrier protein] <=> trans-Hex-2-enoyl-[acp]. (3R)-3-Hydroxyhexanoyl-[acyl-carrier protein] <=> trans-Hex-2-enoyl-[acp] + H2O (R04954, EC 4.2.1.59). Catalysed by 3-hydroxyacyl-[acyl-carrier protein] dehydratase / trans-2-decenoyl-[acyl-carrier protein] isomerase: fabA; 3-hydroxyacyl-[acyl-carrier-protein] dehydratase: fabZ.
Step 8: trans-Hex-2-enoyl-[acp] <=> Hexanoyl-[acp]. Hexanoyl-[acp] + NAD+ <=> trans-Hex-2-enoyl-[acp] + NADH + H+ (R04955, EC 1.3.1.9). Catalysed by enoyl-[acyl-carrier protein] reductase / trans-2-enoyl-CoA reductase (NAD+): EXN22_05690.
Step 9: Hexanoyl-[acp] + Malonyl-[acyl-carrier protein] => 3-Oxooctanoyl-[acp]. Hexanoyl-[acp] + Malonyl-[acyl-carrier protein] <=> 3-Oxooctanoyl-[acp] + CO2 + Acyl-carrier protein (R04957, EC 2.3.1.179, 2.3.1.41). Catalysed by 3-oxoacyl-[acyl-carrier-protein] synthase I: EXN22_03035, EXN22_10060; 3-oxoacyl-[acyl-carrier-protein] synthase II: EXN22_03020, fabF.
Step 10: 3-Oxooctanoyl-[acp] <=> (3R)-3-Hydroxyoctanoyl-[acyl-carrier protein]. (3R)-3-Hydroxyoctanoyl-[acyl-carrier protein] + NADP+ <=> 3-Oxooctanoyl-[acp] + NADPH + H+ (R04536, EC 1.1.1.100). Catalysed by 3-oxoacyl-[acyl-carrier protein] reductase: fabG, EXN22_04645, EXN22_20070, EXN22_23050.
Step 11: (3R)-3-Hydroxyoctanoyl-[acyl-carrier protein] <=> trans-Oct-2-enoyl-[acp]. (3R)-3-Hydroxyoctanoyl-[acyl-carrier protein] <=> trans-Oct-2-enoyl-[acp] + H2O (R04537, EC 4.2.1.59). Catalysed by 3-hydroxyacyl-[acyl-carrier protein] dehydratase / trans-2-decenoyl-[acyl-carrier protein] isomerase: fabA; 3-hydroxyacyl-[acyl-carrier-protein] dehydratase: fabZ.
Step 12: trans-Oct-2-enoyl-[acp] <=> Octanoyl-[acp]. Octanoyl-[acp] + NAD+ <=> trans-Oct-2-enoyl-[acp] + NADH + H+ (R04958, EC 1.3.1.9). Catalysed by enoyl-[acyl-carrier protein] reductase / trans-2-enoyl-CoA reductase (NAD+): EXN22_05690.
Step 13: Octanoyl-[acp] + Malonyl-[acyl-carrier protein] => 3-Oxodecanoyl-[acp]. Octanoyl-[acp] + Malonyl-[acyl-carrier protein] <=> 3-Oxodecanoyl-[acp] + CO2 + Acyl-carrier protein (R04960, EC 2.3.1.179, 2.3.1.41). Catalysed by 3-oxoacyl-[acyl-carrier-protein] synthase I: EXN22_03035, EXN22_10060; 3-oxoacyl-[acyl-carrier-protein] synthase II: EXN22_03020, fabF.
Step 14: 3-Oxodecanoyl-[acp] <=> (3R)-3-Hydroxydecanoyl-[acyl-carrier protein]. (3R)-3-Hydroxydecanoyl-[acyl-carrier protein] + NADP+ <=> 3-Oxodecanoyl-[acp] + NADPH (R04534, EC 1.1.1.100). Catalysed by 3-oxoacyl-[acyl-carrier protein] reductase: fabG, EXN22_04645, EXN22_20070, EXN22_23050.
Step 15: (3R)-3-Hydroxydecanoyl-[acyl-carrier protein] <=> trans-Dec-2-enoyl-[acp]. (3R)-3-Hydroxydecanoyl-[acyl-carrier protein] <=> trans-Dec-2-enoyl-[acp] + H2O (R04535, EC 4.2.1.59). Catalysed by 3-hydroxyacyl-[acyl-carrier protein] dehydratase / trans-2-decenoyl-[acyl-carrier protein] isomerase: fabA; 3-hydroxyacyl-[acyl-carrier-protein] dehydratase: fabZ.
Step 16: trans-Dec-2-enoyl-[acp] <=> Decanoyl-[acp]. Decanoyl-[acp] + NAD+ <=> trans-Dec-2-enoyl-[acp] + NADH + H+ (R04961, EC 1.3.1.9). Catalysed by enoyl-[acyl-carrier protein] reductase / trans-2-enoyl-CoA reductase (NAD+): EXN22_05690.
Step 17: Decanoyl-[acp] + Malonyl-[acyl-carrier protein] => 3-Oxododecanoyl-[acp]. Decanoyl-[acp] + Malonyl-[acyl-carrier protein] <=> 3-Oxododecanoyl-[acp] + CO2 + Acyl-carrier protein (R04963, EC 2.3.1.179, 2.3.1.41). Catalysed by 3-oxoacyl-[acyl-carrier-protein] synthase I: EXN22_03035, EXN22_10060; 3-oxoacyl-[acyl-carrier-protein] synthase II: EXN22_03020, fabF.
Step 18: 3-Oxododecanoyl-[acp] <=> (3R)-3-Hydroxydodecanoyl-[acyl-carrier protein]. (3R)-3-Hydroxydodecanoyl-[acyl-carrier protein] + NADP+ <=> 3-Oxododecanoyl-[acp] + NADPH + H+ (R04964, EC 1.1.1.100). Catalysed by 3-oxoacyl-[acyl-carrier protein] reductase: fabG, EXN22_04645, EXN22_20070, EXN22_23050.
Step 19: (3R)-3-Hydroxydodecanoyl-[acyl-carrier protein] <=> trans-Dodec-2-enoyl-[acp]. (3R)-3-Hydroxydodecanoyl-[acyl-carrier protein] <=> trans-Dodec-2-enoyl-[acp] + H2O (R04965, EC 4.2.1.59). Catalysed by 3-hydroxyacyl-[acyl-carrier protein] dehydratase / trans-2-decenoyl-[acyl-carrier protein] isomerase: fabA; 3-hydroxyacyl-[acyl-carrier-protein] dehydratase: fabZ.
Step 20: trans-Dodec-2-enoyl-[acp] <=> Dodecanoyl-[acyl-carrier protein]. Dodecanoyl-[acyl-carrier protein] + NAD+ <=> trans-Dodec-2-enoyl-[acp] + NADH + H+ (R04724, EC 1.3.1.9). Catalysed by enoyl-[acyl-carrier protein] reductase / trans-2-enoyl-CoA reductase (NAD+): EXN22_05690.
Step 21: Dodecanoyl-[acyl-carrier protein] + Malonyl-[acyl-carrier protein] => 3-Oxotetradecanoyl-[acp]. Dodecanoyl-[acyl-carrier protein] + Malonyl-[acyl-carrier protein] <=> 3-Oxotetradecanoyl-[acp] + CO2 + Acyl-carrier protein (R04726, EC 2.3.1.179, 2.3.1.41). Catalysed by 3-oxoacyl-[acyl-carrier-protein] synthase I: EXN22_03035, EXN22_10060; 3-oxoacyl-[acyl-carrier-protein] synthase II: EXN22_03020, fabF.
Step 22: 3-Oxotetradecanoyl-[acp] <=> (3R)-3-Hydroxytetradecanoyl-[acyl-carrier protein]. (3R)-3-Hydroxytetradecanoyl-[acyl-carrier protein] + NADP+ <=> 3-Oxotetradecanoyl-[acp] + NADPH + H+ (R04566, EC 1.1.1.100). Catalysed by 3-oxoacyl-[acyl-carrier protein] reductase: fabG, EXN22_04645, EXN22_20070, EXN22_23050.
Step 23: (3R)-3-Hydroxytetradecanoyl-[acyl-carrier protein] <=> trans-Tetradec-2-enoyl-[acp]. (3R)-3-Hydroxytetradecanoyl-[acyl-carrier protein] <=> trans-Tetradec-2-enoyl-[acp] + H2O (R04568, EC 4.2.1.59). Catalysed by 3-hydroxyacyl-[acyl-carrier protein] dehydratase / trans-2-decenoyl-[acyl-carrier protein] isomerase: fabA; 3-hydroxyacyl-[acyl-carrier-protein] dehydratase: fabZ.
Step 24: trans-Tetradec-2-enoyl-[acp] <=> Tetradecanoyl-[acp]. Tetradecanoyl-[acp] + NAD+ <=> trans-Tetradec-2-enoyl-[acp] + NADH + H+ (R04966, EC 1.3.1.9). Catalysed by enoyl-[acyl-carrier protein] reductase / trans-2-enoyl-CoA reductase (NAD+): EXN22_05690.
Step 25: Tetradecanoyl-[acp] + Malonyl-[acyl-carrier protein] => 3-Oxohexadecanoyl-[acp]. Tetradecanoyl-[acp] + Malonyl-[acyl-carrier protein] <=> 3-Oxohexadecanoyl-[acp] + CO2 + Acyl-carrier protein (R04968, EC 2.3.1.179, 2.3.1.41). Catalysed by 3-oxoacyl-[acyl-carrier-protein] synthase I: EXN22_03035, EXN22_10060; 3-oxoacyl-[acyl-carrier-protein] synthase II: EXN22_03020, fabF.
Step 26: 3-Oxohexadecanoyl-[acp] <=> (3R)-3-Hydroxypalmitoyl-[acyl-carrier protein]. (3R)-3-Hydroxypalmitoyl-[acyl-carrier protein] + NADP+ <=> 3-Oxohexadecanoyl-[acp] + NADPH + H+ (R04543, EC 1.1.1.100). Catalysed by 3-oxoacyl-[acyl-carrier protein] reductase: fabG, EXN22_04645, EXN22_20070, EXN22_23050.
Step 27: (3R)-3-Hydroxypalmitoyl-[acyl-carrier protein] <=> trans-Hexadec-2-enoyl-[acp]. (3R)-3-Hydroxypalmitoyl-[acyl-carrier protein] <=> trans-Hexadec-2-enoyl-[acp] + H2O (R04544, EC 4.2.1.59). Catalysed by 3-hydroxyacyl-[acyl-carrier protein] dehydratase / trans-2-decenoyl-[acyl-carrier protein] isomerase: fabA; 3-hydroxyacyl-[acyl-carrier-protein] dehydratase: fabZ.
Step 28: trans-Hexadec-2-enoyl-[acp] <=> Hexadecanoyl-[acp]. Hexadecanoyl-[acp] + NAD+ <=> trans-Hexadec-2-enoyl-[acp] + NADH + H+ (R04969, EC 1.3.1.9). Catalysed by enoyl-[acyl-carrier protein] reductase / trans-2-enoyl-CoA reductase (NAD+): EXN22_05690.

Fatty acid biosynthesis, initiation (module M00082, complete in this genome):
Step 1: Acetyl-CoA <=> Malonyl-CoA. ATP + Acetyl-CoA + HCO3- <=> ADP + Orthophosphate + Malonyl-CoA (R00742, EC 6.4.1.2). Catalysed by acetyl-CoA carboxylase, biotin carboxylase subunit: accC (EXN22_04470); acetyl-CoA carboxylase carboxyl transferase subunit alpha: EXN22_07490; acetyl-CoA carboxylase carboxyl transferase subunit beta: EXN22_19590; acetyl-CoA carboxylase biotin carboxyl carrier protein: EXN22_04475.
Step 2: Malonyl-CoA => Malonyl-[acyl-carrier protein]. Malonyl-CoA + Acyl-carrier protein <=> CoA + Malonyl-[acyl-carrier protein] (R01626, EC 2.3.1.39). Catalysed by [acyl-carrier-protein] S-malonyltransferase: fabD (EXN22_19800).
Step 3: From the substrate of step 1: Acetyl-CoA => Acetyl-[acyl-carrier protein]. Reaction R01624. No gene is listed for this step.
Step 4: Acetyl-[acyl-carrier protein] + Malonyl-[acyl-carrier protein] => Acetoacetyl-[acp]. Reaction R04355 (EXN22_03035, EXN22_10060, EXN22_03020, fabF), as in step 1 of module M00083.
* Alternative to steps 3-4: Acetyl-CoA + Malonyl-[acyl-carrier protein] => Acetoacetyl-[acp]. Acetyl-CoA + Malonyl-[acyl-carrier protein] <=> Acetoacetyl-[acp] + CoA + CO2 (R10707, EC 2.3.1.180). Catalysed by 3-oxoacyl-[acyl-carrier-protein] synthase III: EXN22_09155.

Further reactions:
* Hexadecanoic acid => Palmitoyl-CoA. ATP + Hexadecanoic acid + CoA <=> AMP + Palmitoyl-CoA + Diphosphate (R01280, EC 6.2.1.3). Catalysed by long-chain-fatty-acid---CoA ligase: EXN22_08540, EXN22_08545.
* Acyl-[acyl-carrier protein] + Malonyl-[acyl-carrier protein] => 3-Oxoacyl-[acyl-carrier protein]. Acyl-[acyl-carrier protein] + Malonyl-[acyl-carrier protein] <=> 3-Oxoacyl-[acyl-carrier protein] + CO2 + Acyl-carrier protein (R02768, EC 2.3.1.179, 2.3.1.41). Catalysed by 3-oxoacyl-[acyl-carrier-protein] synthase I: EXN22_03035, EXN22_10060; 3-oxoacyl-[acyl-carrier-protein] synthase II: EXN22_03020, fabF.
* 3-Oxoacyl-[acyl-carrier protein] <=> (3R)-3-Hydroxyacyl-[acyl-carrier protein]. (3R)-3-Hydroxyacyl-[acyl-carrier protein] + NADP+ <=> 3-Oxoacyl-[acyl-carrier protein] + NADPH + H+ (R02767, EC 1.1.1.100). Catalysed by 3-oxoacyl-[acyl-carrier protein] reductase: fabG, EXN22_04645, EXN22_20070, EXN22_23050.
* (3R)-3-Hydroxyacyl-[acyl-carrier protein] <=> trans-2,3-Dehydroacyl-[acyl-carrier protein]. (3R)-3-Hydroxyacyl-[acyl-carrier protein] <=> trans-2,3-Dehydroacyl-[acyl-carrier protein] + H2O (R10208, EC 4.2.1.59). Catalysed by 3-hydroxyacyl-[acyl-carrier protein] dehydratase / trans-2-decenoyl-[acyl-carrier protein] isomerase: fabA; 3-hydroxyacyl-[acyl-carrier-protein] dehydratase: fabZ.
* trans-2,3-Dehydroacyl-[acyl-carrier protein] <=> Acyl-[acyl-carrier protein]. Acyl-[acyl-carrier protein] + NAD+ <=> trans-2,3-Dehydroacyl-[acyl-carrier protein] + NADH + H+ (R01403, EC 1.3.1.9). Catalysed by enoyl-[acyl-carrier protein] reductase / trans-2-enoyl-CoA reductase (NAD+): EXN22_05690.
* Hexadecanoyl-[acp] + Malonyl-[acyl-carrier protein] => 3-Oxostearoyl-[acp]. Hexadecanoyl-[acp] + Malonyl-[acyl-carrier protein] <=> 3-Oxostearoyl-[acp] + Acyl-carrier protein + CO2 (R07762, EC 2.3.1.179, 2.3.1.41). Catalysed by 3-oxoacyl-[acyl-carrier-protein] synthase I: EXN22_03035, EXN22_10060; 3-oxoacyl-[acyl-carrier-protein] synthase II: EXN22_03020, fabF.
* 3-Oxostearoyl-[acp] <=> (3R)-3-Hydroxyoctadecanoyl-[acyl-carrier protein]. 3-Oxostearoyl-[acp] + NADPH + H+ <=> (3R)-3-Hydroxyoctadecanoyl-[acyl-carrier protein] + NADP+ (R07763, EC 1.1.1.100). Catalysed by 3-oxoacyl-[acyl-carrier protein] reductase: fabG, EXN22_04645, EXN22_20070, EXN22_23050.
* (3R)-3-Hydroxyoctadecanoyl-[acyl-carrier protein] <=> (2E)-Octadecenoyl-[acp]. (3R)-3-Hydroxyoctadecanoyl-[acyl-carrier protein] <=> (2E)-Octadecenoyl-[acp] + H2O (R07764, EC 2.3.1.-, 4.2.1.-). Catalysed by 3-hydroxyacyl-[acyl-carrier-protein] dehydratase: fabZ.
* trans-Dec-2-enoyl-[acp] <=> cis-Dec-3-enoyl-[acp] (R07639, EC 5.3.3.14). Catalysed by 3-hydroxyacyl-[acyl-carrier protein] dehydratase / trans-2-decenoyl-[acyl-carrier protein] isomerase: fabA.
* Long-chain fatty acid => Long-chain acyl-CoA. ATP + Long-chain fatty acid + CoA <=> AMP + Diphosphate + Long-chain acyl-CoA (R00390, EC 6.2.1.3). Catalysed by long-chain-fatty-acid---CoA ligase: EXN22_08540, EXN22_08545.

Other genes on the map:
* EXN22_03100: acyl carrier protein [K02078]
* EXN22_03105: acyl carrier protein [K02078]
* EXN22_19200: acyl carrier protein [K02078]
* EXN22_19790: acyl carrier protein [K02078]

Modules complete in this genome:
* beta-Oxidation, acyl-CoA synthesis (M00086)
* Fatty acid biosynthesis, initiation (M00082)
* Fatty acid biosynthesis, elongation (M00083)
